Protein sumoylation in Metarhizium robertsii ARSEF 23

Class: Protein modification. Proteins placed by automatic annotation (unreviewed entries).

Other members. Genes: MAA_00515 (E9EKP1), MAA_02251 (E9EP31), MAA_02552 (E9ERF6)
